A KEGG organism pathway
Organism: Portunus trituberculatus (swimming crab) (Eukaryotes > Animals > other Arthropods > Crustaceans)
Genes are placed on KEGG's reference pathway by orthology. The organism may not use every step.

Reactions
- (Glc)3 (GlcNAc)2 (Man)9 (PP-Dol)1 + Protein asparagine => Dolichyl diphosphate + (Glc)3 (GlcNAc)2 (Man)9 (Asn)1. Protein asparagine + G00008 <=> Dolichyl diphosphate + G00009 (R05976, EC 2.4.99.18). Catalysed by dolichyl-diphosphooligosaccharide---protein glycosyltransferase: Stt3B (123502885), Stt3A (123506845); dolichyl-diphosphooligosaccharide---protein glycosyltransferase subunit 1 (ribophorin I): 123510540; dolichyl-diphosphooligosaccharide---protein glycosyltransferase subunit 2 (ribophorin II): OstDelta (123520501); dolichyl-diphosphooligosaccharide---protein glycosyltransferase subunit DAD1/OST2: Dad1 (123501577); dolichyl-diphosphooligosaccharide---protein glycosyltransferase subunit DDOST/WBP1: Ost48 (123505678); dolichyl-diphosphooligosaccharide---protein glycosyltransferase subunit MAGT1/TUSC3: Ostgamma (123509652); oligosaccharyltransferase complex subunit OSTC: 123501499; transmembrane protein 258: kud (123517560); dolichyl-diphosphooligosaccharide--protein glycosyltransferase subunit KCP2: 123505190.
- (GlcNAc)2 (Man)9 (Asn)1 => (GlcNAc)2 (Man)8 (Asn)1. H2O + G00011 <=> D-Mannose + G10694 (R06722, EC 3.2.1.209). Catalysed by endoplasmic reticulum Man9GlcNAc2 1,2-alpha-mannosidase: 123511212.
- (GlcNAc)2 (Man)5 (Asn)1 => (GlcNAc)3 (Man)5 (Asn)1. UDP-N-acetyl-D-glucosamine + G00012 <=> UDP + G00013 (R05983, EC 2.4.1.101). Catalysed by alpha-1,3-mannosyl-glycoprotein beta-1,2-N-acetylglucosaminyltransferase: 123515103.
- (GlcNAc)3 (Man)5 (Asn)1 => (GlcNAc)3 (Man)3 (Asn)1. G00013 + 2 H2O <=> G00014 + 2 alpha-D-Mannose (R05984, EC 3.2.1.114). Catalysed by alpha-mannosidase II: alpha-Man-IIa (123514813).
- (GlcNAc)3 (Man)3 (Asn)1 => (GlcNAc)4 (Man)3 (Asn)1. UDP-N-acetyl-D-glucosamine + G00014 <=> UDP + G00015 (R05985, EC 2.4.1.143). Catalysed by alpha-1,6-mannosyl-glycoprotein beta-1,2-N-acetylglucosaminyltransferase: 123510656, 123515468.
- (GlcNAc)4 (Man)3 (Asn)1 => Core fucose. GDP-L-fucose + G00015 <=> GDP + Core fucose (R05988, EC 2.4.1.68). Catalysed by glycoprotein 6-alpha-L-fucosyltransferase: 123516985, FucT6 (123519329).
- Core fucose => (Gal)2 (GlcNAc)4 (LFuc)1 (Man)3 (Asn)1. 2 UDP-D-galactose + Core fucose <=> 2 UDP + G00017 (R05989, EC 2.4.1.38). Catalysed by beta-1,4-galactosyltransferase 2: 123502121; beta-1,4-galactosyltransferase 3: 123503397.
- (GlcNAc)4 (Man)3 (Xyl)1 (Asn)1 => (GlcNAc)4 (LFuc)1 (Man)3 (Xyl)1 (Asn)1. GDP-L-fucose + G00179 <=> GDP + G13056 (R09318, EC 2.4.1.214). Catalysed by glycoprotein 3-alpha-L-fucosyltransferase: FucTA (123512710).
- (GlcNAc)3 (Man)3 (Asn)1 => (GlcNAc)3 (LFuc)1 (Man)3 (Asn)1. GDP-L-fucose + G00014 <=> GDP + G10770 (R09319, EC 2.4.1.68). Catalysed by glycoprotein 6-alpha-L-fucosyltransferase: 123516985, FucT6.
- (Gal)1 (GlcNAc)3 (LFuc)1 (Man)3 (Asn)1 => (Gal)1 (GlcNAc)2 (LFuc)1 (Man)3 (Asn)1. G13057 + H2O <=> N-Acetyl-D-glucosamine + G13058 (R09323, EC 3.2.1.52). Catalysed by hexosaminidase: 123499628, 123503866, 123508953, 123517910.
- (Gal)1 (GlcNAc)2 (LFuc)1 (Man)3 (Asn)1 => (Gal)1 (GlcNAc)2 (LFuc)2 (Man)3 (Asn)1. GDP-L-fucose + G13058 <=> GDP + G13059 (R09324, EC 2.4.1.-). Catalysed by alpha-1,3-fucosyltransferase: 123499181, 123502870, 123503699, 123503749, 123506305.
- (GlcNAc)3 (LFuc)1 (Man)3 (Asn)1 => (GlcNAc)3 (LFuc)2 (Man)3. GDP-L-fucose + G10770 <=> GDP + G05477 (R11318, EC 2.4.1.214). Catalysed by glycoprotein 3-alpha-L-fucosyltransferase: FucTA.
- UDP-N-acetyl-D-glucosamine + N-Acetyl-D-glucosaminyldiphosphodolichol <=> UDP + N,N'-Chitobiosyldiphosphodolichol (R05970, EC 2.4.1.141). Catalysed by beta-1,4-N-acetylglucosaminyltransferase: Alg13 (123507716); beta-1,4-N-acetylglucosaminyltransferase: Alg14 (123505431).
- GDP-D-mannose + N,N'-Chitobiosyldiphosphodolichol <=> GDP + G00003 (R05972, EC 2.4.1.142). Catalysed by beta-1,4-mannosyltransferase: Alg1 (123506390).
- GDP-D-mannose + G00003 <=> GDP + G00004 (R05973, EC 2.4.1.132). Catalysed by alpha-1,3/alpha-1,6-mannosyltransferase: Alg2 (123513292).
- UDP-N-acetyl-D-glucosamine + G00015 <=> UDP + G00020 (R05987, EC 2.4.1.145). Catalysed by alpha-1,3-mannosylglycoprotein beta-1,4-N-acetylglucosaminyltransferase A/B: Mgat4a (123506194).
- G00005 + GDP-D-mannose <=> G10526 + GDP (R06127, EC 2.4.1.131). Catalysed by alpha-1,2-mannosyltransferase: Alg11 (123510587).
- G10526 + GDP-D-mannose <=> G00006 + GDP (R06128, EC 2.4.1.131). Catalysed by alpha-1,2-mannosyltransferase: Alg11.
- GDP-D-mannose + G00004 <=> GDP + G00005 (R06238, EC 2.4.1.257). Catalysed by alpha-1,3/alpha-1,6-mannosyltransferase: Alg2.
- Dolichyl phosphate D-mannose + G00006 <=> Dolichyl phosphate + G10595 (R06258, EC 2.4.1.258). Catalysed by alpha-1,3-mannosyltransferase: Alg3 (123514680).
- Dolichyl phosphate D-mannose + G10596 <=> Dolichyl phosphate + G10597 (R06260, EC 2.4.1.260). Catalysed by alpha-1,6-mannosyltransferase: 123510247.
- Dolichyl phosphate D-mannose + G10597 <=> Dolichyl phosphate + G00007 (R06261, EC 2.4.1.261). Catalysed by alpha-1,2-mannosyltransferase: Alg9 (123503311).

Interactions and regulation (reference wiring, genes placed by orthology)
- Key: -> activation, -| inhibition, => induced expression, =| repressed expression, --- binding, -+- dissociation, ..> indirect effect, -/- lost interaction, ... state change.
- 123515103 [MGAT1] is linked to alpha-Man-IIa (relation type not given)
- alpha-Man-IIa is linked to 123510656 [MGAT2]/123515468 [MGAT2] (relation type not given)
- FucTA is linked to 123505495 [HEXA_B] group (123505495 [HEXA_B], 123506085 [HEXA_B], 123513144 [HEXA_B], 123513342 [HEXA_B], 123515739 [HEXA_B], 123517438 [HEXA_B], 123520706 [HEXA_B], 123520725 [HEXA_B], 123520778 [HEXA_B]) (relation type not given)

Other genes on the map
- 123505495: LOW QUALITY PROTEIN: beta-hexosaminidase subunit alpha-like [K12373; EC 3.2.1.52]
- 123506085: LOW QUALITY PROTEIN: beta-hexosaminidase subunit beta-like [K12373; EC 3.2.1.52]
- 123513144: chitooligosaccharidolytic beta-N-acetylglucosaminidase-like isoform X1 [K12373; EC 3.2.1.52]
- 123513342: chitooligosaccharidolytic beta-N-acetylglucosaminidase-like [K12373; EC 3.2.1.52]
- 123515739: chitooligosaccharidolytic beta-N-acetylglucosaminidase-like [K12373; EC 3.2.1.52]
- 123517438: chitooligosaccharidolytic beta-N-acetylglucosaminidase-like [K12373; EC 3.2.1.52]
- 123520706: chitooligosaccharidolytic beta-N-acetylglucosaminidase-like isoform X1 [K12373; EC 3.2.1.52]
- 123520725: chitooligosaccharidolytic beta-N-acetylglucosaminidase-like isoform X1 [K12373; EC 3.2.1.52]
- 123520778: chitooligosaccharidolytic beta-N-acetylglucosaminidase-like [K12373; EC 3.2.1.52]
- 123512426: alpha-1,6-mannosyl-glycoprotein 4-beta-N-acetylglucosaminyltransferase-like isoform X1 [K13748; EC 2.4.1.201, 2.4.1.145]
- 123508232: carbohydrate sulfotransferase 9-like [K09672; EC 2.8.2.-]

This pathway is Various types of N-glycan biosynthesis - Portunus trituberculatus (swimming crab).
KEGG pathway ptru00513
Class: Metabolism > Glycan biosynthesis and metabolism

Modules complete in this genome
- N-glycosylation by oligosaccharyltransferase (M00072)
